# RNA polymerase - Kitasatospora setae
KEGG pathway ksk03020
Organism: Kitasatospora setae (Prokaryotes > Bacteria > Actinomycetota > Kitasatospora)
Projected from a reference pathway through KEGG orthologs, so not all of it need apply to this organism.
Class: Genetic Information Processing > Transcription

## Genes
- rpoB (KSE_32000): putative DNA-directed RNA polymerase subunit beta [K03043; EC 2.7.7.6]
- rpoC (KSE_31990): putative DNA-directed RNA polymerase subunit beta' [K03046; EC 2.7.7.6]
- rpoA (KSE_31340): putative DNA-directed RNA polymerase subunit alpha [K03040; EC 2.7.7.6]
- rpoZ (KSE_13850): putative DNA-directed RNA polymerase subunit omega [K03060; EC 2.7.7.6]
